Pathway: Histidine metabolism - Rhizobium hidalgonense
KEGG pathway rhid00340
Organism: Rhizobium hidalgonense (Prokaryotes > Bacteria > Alphaproteobacteria > Rhizobium)
Projected from a reference pathway through KEGG orthologs, so not all of it need apply to this organism.
Class: Metabolism > Amino acid metabolism

## Histidine biosynthesis, PRPP => histidine (module M00026, complete in this genome)
Step 1: 5-Phospho-alpha-D-ribose 1-diphosphate <=> 1-(5-Phospho-D-ribosyl)-ATP. 1-(5-Phospho-D-ribosyl)-ATP + Diphosphate <=> ATP + 5-Phospho-alpha-D-ribose 1-diphosphate (R01071, EC 2.4.2.17). Catalysed by ATP phosphoribosyltransferase: FFM81_016880; ATP phosphoribosyltransferase regulatory subunit: FFM81_016885.
Step 2: 1-(5-Phospho-D-ribosyl)-ATP => Phosphoribosyl-AMP. 1-(5-Phospho-D-ribosyl)-ATP + H2O <=> Phosphoribosyl-AMP + Diphosphate (R04035, EC 3.6.1.31). Catalysed by phosphoribosyl-ATP pyrophosphohydrolase: FFM81_020925.
Step 3: Phosphoribosyl-AMP => 5-(5-Phospho-D-ribosylaminoformimino)-1-(5-phosphoribosyl)-imidazole-4-carboxamide. Phosphoribosyl-AMP + H2O <=> 5-(5-Phospho-D-ribosylaminoformimino)-1-(5-phosphoribosyl)-imidazole-4-carboxamide (R04037, EC 3.5.4.19). Catalysed by phosphoribosyl-AMP cyclohydrolase: hisI (FFM81_010340).
Step 4: 5-(5-Phospho-D-ribosylaminoformimino)-1-(5-phosphoribosyl)-imidazole-4-carboxamide <=> N-(5'-Phospho-D-1'-ribulosylformimino)-5-amino-1-(5''-phospho-D-ribosyl)-4-imidazolecarboxamide (R04640, EC 5.3.1.16). Catalysed by phosphoribosylformimino-5-aminoimidazole carboxamide ribotide isomerase: hisA (FFM81_020915).
Step 5: N-(5'-Phospho-D-1'-ribulosylformimino)-5-amino-1-(5''-phospho-D-ribosyl)-4-imidazolecarboxamide => D-erythro-1-(Imidazol-4-yl)glycerol 3-phosphate. N-(5'-Phospho-D-1'-ribulosylformimino)-5-amino-1-(5''-phospho-D-ribosyl)-4-imidazolecarboxamide + L-Glutamine <=> D-erythro-1-(Imidazol-4-yl)glycerol 3-phosphate + 1-(5'-Phosphoribosyl)-5-amino-4-imidazolecarboxamide + L-Glutamate (R04558, EC 4.3.2.10). Catalysed by imidazole glycerol-phosphate synthase subunit HisF: hisF (FFM81_020920); imidazole glycerol-phosphate synthase subunit HisH: hisH (FFM81_020900).
Step 6: D-erythro-1-(Imidazol-4-yl)glycerol 3-phosphate => 3-(Imidazol-4-yl)-2-oxopropyl phosphate. D-erythro-1-(Imidazol-4-yl)glycerol 3-phosphate <=> 3-(Imidazol-4-yl)-2-oxopropyl phosphate + H2O (R03457, EC 4.2.1.19). Catalysed by imidazoleglycerol-phosphate dehydratase: hisB (FFM81_020890).
Step 7: 3-(Imidazol-4-yl)-2-oxopropyl phosphate <=> L-Histidinol phosphate. L-Histidinol phosphate + 2-Oxoglutarate <=> 3-(Imidazol-4-yl)-2-oxopropyl phosphate + L-Glutamate (R03243, EC 2.6.1.9). Catalysed by histidinol-phosphate aminotransferase: FFM81_000440, FFM81_001855, FFM81_014280.
Step 8: L-Histidinol phosphate => L-Histidinol. L-Histidinol phosphate + H2O <=> L-Histidinol + Orthophosphate (R03013, EC 3.1.3.15). Catalysed by histidinol-phosphatase: hisN (FFM81_003130).
Step 9: L-Histidinol => L-Histidinal. L-Histidinol + NAD+ <=> L-Histidinal + NADH + H+ (R03012, EC 1.1.1.23). Catalysed by histidinol dehydrogenase: hisD (FFM81_018055).
Step 10: L-Histidinal => L-Histidine. L-Histidinal + H2O + NAD+ <=> L-Histidine + NADH + H+ (R01163, EC 1.1.1.23). Catalysed by histidinol dehydrogenase: hisD.

## Histidine degradation, histidine => N-formiminoglutamate => glutamate (module M00045, complete in this genome)
Step 1: L-Histidine => Urocanate. L-Histidine <=> Urocanate + Ammonia (R01168, EC 4.3.1.3). Catalysed by histidine ammonia-lyase: FFM81_019315, FFM81_023490, hutH (FFM81_030890), FFM81_030935.
Step 2: Urocanate => 4-Imidazolone-5-propanoate. 4-Imidazolone-5-propanoate <=> Urocanate + H2O (R02914, EC 4.2.1.49). Catalysed by urocanate hydratase: FFM81_019340, FFM81_030880.
Step 3: 4-Imidazolone-5-propanoate => N-Formimino-L-glutamate. 4-Imidazolone-5-propanoate + H2O <=> N-Formimino-L-glutamate (R02288, EC 3.5.2.7). Catalysed by imidazolonepropionase: FFM81_030895.
Step 4: N-Formimino-L-glutamate => N-Formyl-L-glutamate. N-Formimino-L-glutamate + H2O <=> N-Formyl-L-glutamate + Ammonia (R02286, EC 3.5.3.13). Catalysed by formimidoylglutamate deiminase: FFM81_030900.
Step 5: N-Formyl-L-glutamate => L-Glutamate. N-Formyl-L-glutamate + H2O <=> Formate + L-Glutamate (R00525, EC 3.5.1.68). Catalysed by N-formylglutamate deformylase: hutG (FFM81_030885).

## Further reactions
* Imidazole-4-acetaldehyde => Imidazole-4-acetate. Imidazole-4-acetaldehyde + NAD+ + H2O <=> Imidazole-4-acetate + NADH + H+ (R04065, EC 1.2.1.3). Catalysed by aldehyde dehydrogenase (NAD+): FFM81_022615, FFM81_025650, FFM81_025820.
* N-Methylhistamine => Methylimidazole acetaldehyde. N-Methylhistamine + H2O + Oxygen <=> Methylimidazole acetaldehyde + Ammonia + Hydrogen peroxide (R04674, EC 1.4.3.4). Catalysed by monoamine oxidase: FFM81_029835.

## Modules complete in this genome
* Histidine biosynthesis, PRPP => histidine (M00026)
* Histidine degradation, histidine => N-formiminoglutamate => glutamate (M00045)
